EMBL GEMs Oceanibacterium hippocampi CECT 7691: genome-scale metabolic model of Oceanibacterium hippocampi CECT 7691
Built automatically with CarveMe from the RefSeq genome (Machado et al. 2018, PMID 30192979).

The model has 1661 reactions, 1220 metabolites and 966 genes. Metabolites by compartment: cytosol 912, periplasm 180, extracellular space 128.
The model file names no subsystems; reactions are grouped by the subsystem or pathway that their identifiers have in BiGG, VMH, KEGG or MetaCyc, so a group may be only a fragment of its pathway.

Subsystems (reactions, genes):
- Exchange and demand reactions: 131, 0
- Cofactor and Prosthetic Group Biosynthesis: 125, 100
- Cell Envelope Biosynthesis: 114, 52
- Transport, Inner Membrane: 110, 106
- Glycerophospholipid metabolism: 108, 19
- Nucleotide Salvage Pathway: 94, 66
- Alternate Carbon Metabolism: 87, 88
- Transport, Outer Membrane Porin: 69, 4
- Transport: 55, 66
- Membrane Lipid Metabolism: 53, 36
- Lipopolysaccharide Biosynthesis / Recycling: 46, 24
- Arginine and proline metabolism: 44, 38
- Inorganic Ion Transport and Metabolism: 30, 30
- Murein Recycling: 29, 23
- Reactions with no subsystem: 24, 21
- Valine, leucine, and isoleucine metabolism: 21, 26
- Transport, extracellular: 20, 13
- Purine and Pyrimidine Biosynthesis: 20, 22
- Tyrosine, Tryptophan, and Phenylalanine Metabolism: 19, 32
- Transport, Outer Membrane: 18, 7
- PHAs Metabolism: 18, 3
- Histidine metabolism: 17, 21
- Glycolysis / Gluconeogenesis: 17, 20
- Lysine metabolism: 16, 11
- Methionine Metabolism: 15, 16
- Aromatic Compounds Degradation, B Ketoadipate pathway: 13, 5
- Threonine and Lysine Metabolism: 13, 19
- Folate Metabolism: 13, 12
- Murein Biosynthesis: 12, 7
- Citric Acid Cycle: 11, 16
- Cysteine Metabolism: 11, 22
- Carbohydrates and related molecules: 11, 7
- Membrane Metabolism: 11, 1
- Oxidative Phosphorylation: 11, 15
- Glycine and Serine Metabolism: 10, 11
- Pentose phosphate pathway: 10, 10
- Pyruvate metabolism: 9, 14
- Amino acids and related molecules: 9, 8
- Nitrogen metabolism: 9, 10
- 4 hydroxyphenylacetate catabolism: 8, 8
- Aromatic Compound degradation: 8, 6
- Vitamins and Cofactor Biosynthesis: 8, 6
- Phosphate and sulfur: 8, 2
- Alanine and Aspartate Metabolism: 7, 19
- Tyrosine metabolism: 6, 5
- Lipids: 6, 6
- Fatty acid activation: 6, 8
- NAD Metabolism: 6, 4
- Butanoate metabolism: 5, 3
- Methylglyoxal Metabolism: 5, 7
- Polyprenyl Metabolism: 5, 2
- Central Metabolism: 5, 6
- Anaplerotic Reactions: 5, 8
- TCA cycle: 4, 5
- Other Amino Acid Metabolism: 4, 8
- Valine, leucine and isoleucine degradation: 4, 5
- Glutamate metabolism: 4, 8
- Glyoxylate and dicarboxylate metabolism: 4, 7
- Glycine, serine, alanine, and threonine metabolism: 4, 4
- Fatty Acid Degradation: 3, 8
- Propanoate metabolism: 3, 4
- Lysine biosynthesis: 3, 2
- Redox Metabolism: 3, 2
- Glycine, serine and threonine metabolism: 3, 5
- Pyrimidine catabolism: 3, 2
- Nucleotides and nucleic acids: 3, 6
- Nucleotide Metabolism: 2, 2
- Nucleotides: 2, 3
- Amino Acid Metabolism: 2, 3
- Glycerolipid metabolism: 2, 2
- Alternate Carbon and Nitrogen source, Amines and Polyamines Metabolism: 2, 3
- Folate biosynthesis: 2, 1
- Riboflavin metabolism: 2, 4
- Fatty Acid Metabolism: 2, 0
- Energy Metabolism: 2, 2
- Glyoxylate Metabolism: 2, 2
- Glutathione metabolism: 2, 2
- Putative Transporters: 2, 0
- Fructose and mannose metabolism: 2, 2
- Biomass and maintenance functions: 2, 2
- Phenylalanine metabolism: 2, 1
- Respiration: 2, 2
- Pyrimidine metabolism: 2, 1
- Benzoate degradation: 1, 2
- Carbohydrate Metabolism: 1, 0
- Pyruvate Met: 1, 1
- Transport of unknown mechanism: 1, 0
- Thiamine metabolism: 1, 0
- Purine metabolism (De novo): 1, 2
- IMP Biosynthesis: 1, 2
- Stickland Reaction: 1, 1
- beta-Alanine metabolism: 1, 0
- Other function: 1, 1
- Fatty acid synthesis: 1, 0
- Methane metabolism: 1, 2
- Membrane bioenergetics: 1, 0
- Photosynthesis: 1, 0
- Respiratory chain: 1, 2
- One carbon pool by folate: 1, 1
- Calvin cycle/Pentose phosphate pathway: 1, 1
- Purine metabolism: 1, 1
- Terpenoid backbone biosynthesis: 1, 2
- Citrate cycle (TCA cycle): 1, 1
- Channel-type facilitator: 1, 3
- Anaplerotic Pathway: 1, 0
- Inositol phosphate metabolism: 1, 2
- 1 2 Propanediol Catabolism: 1, 1
- Inositol Metabolism: 1, 1
- Starch and sucrose metabolism: 1, 0
- Other: 1, 0
- Vitamin B6 metabolism: 1, 1
- Secondary transporters: 1, 0
- Cofactor Metabolism: 1, 0
- Alanine, aspartate and glutamate metabolism: 1, 1
- Oxidoreduction of electron transfer metabolites: 1, 1
- SUCC transport: 1, 1
- Lipopolysaccharide biosynthesis: 1, 1
- Cofactor and Prosthetic Group Metabolism: 1, 3
- ATP-driven transport: 1, 8
- Tryptophan metabolism: 1, 4
- Aminosugar metabolism: 1, 1
- UREA CYCLE: 1, 7
- Transport, ABC system: 1, 5
- Aromatic Compounds Degradation, Toluene Pathway: 1, 2

Biomass reaction Biomass reaction: 0.000215957 10-Formyltetrahydrofolate + 0.497466 L-Alanine + 0.000215957 S-Adenosyl-L-methionine + 0.286451 L-Arginine + 0.233442 L-Asparagine + 0.233442 L-Aspartate + 52.4155 ATP + 0.00504062 Calcium + 0.00504062 Chloride + 0.000557809 Coenzyme A + 9.68419e-05 Co2+ + 0.129292 CTP + 0.000686609 Cu2+ + 0.0886878 L-Cysteine + 0.0253397 DATP + 0.0261638 DCTP + 0.0261638 DGTP + 0.0253397 DTTP + 0.000215957 Flavin adenine dinucleotide oxidized + 0.00650293 Fe2+ + 0.00756142 Fe3+ + 0.254849 L-Glutamine + 0.254849 L-Glutamate + 0.59329 Glycine + 0.208303 GTP + 47.0666 H2O + 0.0917461 L-Histidine + 0.281354 L-Isoleucine + 0.189029 Potassium + 0.436303 L-Leucine + 0.332324 L-Lysine + 0.148832 L-Methionine + 0.00840103 Magnesium + 0.000215957 5,10-Methylenetetrahydrofolate + 0.000669178 Mn2+ + 9.68419e-05 Menaquinol 8 + 0.00177318 Nicotinamide adenine dinucleotide + 0.000432883 Nicotinamide adenine dinucleotide phosphate + 0.179414 L-Phenylalanine + 0.214074 L-Proline + 0.000215957 Pyridoxal 5'-phosphate + 0.000215957 Riboflavin + 0.208977 L-Serine + 0.004201 Sulfate + 0.000215957 5,6,7,8-Tetrahydrofolate + 0.000215957 Thiamine diphosphate + 0.245675 L-Threonine + 0.0550478 L-Tryptophan + 0.133541 L-Tyrosine + 0.0968419 Undecaprenyl-diphospho-N-acetylmuramoyl-(N-acetylglucosamine)-L-ala-D-glu-meso-2,6-diaminopimeloyl-D-ala-D-ala + 0.139553 UTP + 0.409798 L-Valine + 0.000330231 Zinc => 52.2462 ADP + 52.2462 H+ + 52.242 Phosphate + 0.749462 Diphosphate